Organism: Homo sapiens
Evidence: text mining, prediction, high-throughput screens or automatic expansion of pathway diagrams; not curated as such by hand

Text-mined or predicted regulation:
- PRKCB (Protein kinase C beta type) acts on [this gene product] [NetworKIN; PMID 17570479]
- MAF (Transcription factor Maf) induces transcription of [this gene product] [ExTRI; PMID 19476513]
- Transcription factors without a cited paper, each regulates transcription of [this gene product]: CTCF, E2F4, ETS1, STAT1, TFAP2C [PAZAR, DoRothEA confidence D]; EBF1 [ENCODE-proximal]
- Phosphorylation at Ser257 by PRKCB [KEA; PMID 17570479]

Target: CASP6
Identifier: P55212
Protein name: Caspase-6